S-adenosyl-L-methionine biosynthesis in Chitinophaga ginsengisoli

Class: Amino-acid biosynthesis. Proteins placed by automatic annotation (unreviewed entries).

Sub-pathway: S-adenosyl-L-methionine from L-methionine
Step 1 of 1: methionine adenosyltransferase (EC 2.5.1.6). Genes: metK (CLV42_12536, A0A2P8FF69)
  L-methionine + ATP + H2O = S-adenosyl-L-methionine + phosphate + diphosphate [RHEA:21080]
